Organism: Marinicauda salina. Proteins placed by automatic annotation (unreviewed entries).

Sub-pathway: pyridoxine 5'-phosphate from D-erythrose 4-phosphate
Step 4 of 5: 4-hydroxythreonine-4-phosphate dehydrogenase (EC 1.1.1.262). Genes: pdxA (DDZ18_06570, A0A2U2BTL6)
  4-(phosphooxy)-L-threonine + NAD(+) = 3-amino-2-oxopropyl phosphate + CO2 + NADH [RHEA:32275]
Step 5 of 5: pyridoxine 5'-phosphate synthase (EC 2.6.99.2). Genes: pdxJ (DDZ18_05125, A0A2U2BVF5)
  3-amino-2-oxopropyl phosphate + 1-deoxy-D-xylulose 5-phosphate = pyridoxine 5'-phosphate + phosphate + 2 H2O + H(+) [RHEA:15265]

Pathway: pyridoxine 5'-phosphate biosynthesis (cofactor biosynthesis) in Marinicauda salina.
